Phosphotransferase system (PTS) - Burkholderia stabilis
KEGG pathway bstl02060
Organism: Burkholderia stabilis (Prokaryotes > Bacteria > Betaproteobacteria > Burkholderia)
The steps and any description are KEGG's general ones. This genome's genes are matched to them by orthology.
Class: Environmental Information Processing > Membrane transport

The phosphoenolpyruvate (PEP)-dependent phosphotransferase system (PTS) is a major mechanism used by bacteria for uptake of carbohydrates, particularly hexoses, hexitols, and disaccharides, where the source of energy is from PEP. The PTS consists of two general components, enzyme I (EI) and histidine phosphocarrier protein (HPr), and of membrane-bound sugar specific permeases (enzymes II). Each enzyme II (EII) complex consists of one or two hydrophobic integral membrane domains (domains C and D) and two hydrophilic domains (domains A and B). EII complexes may exist as distinct proteins or as a single multidomain protein. The PTS catalyzes the uptake of carbohydrates and their conversion into their respective phosphoesters during transport. There are four successive phosphoryl transfers in the PTS. Initial autophosphorylation of EI, using PEP as a substrate, is followed by transfer of the phosphoryl group from EI to HPr. EIIA catalyzes the self-phosphoryl transfer from HPr after which the phosphoryl group is transferred to histidine or cysteine residues of EIIB. The sugar is transported through the membrane-bound EIIC and is phosphorylated by the appropriate sugar-specific EIIB.

[Interactions and regulation (reference wiring, genes placed by orthology)]
  Key: -> activation, -| inhibition, => induced expression, =| repressed expression, --- binding, -+- dissociation, ..> indirect effect, -/- lost interaction, ... state change.
  BBJ41_14340 [ptsI] -> BBJ41_36540 [ptsH]/BBJ41_14335 [ptsH] (phosphorylation)
  BBJ41_36540 [ptsH]/BBJ41_14335 [ptsH] -> BBJ41_14655 [nagE]; BBJ41_22415 [scrA]; BBJ41_14330 [manXa] (phosphorylation)
  BBJ41_14330 [manXa] is linked to D-Mannose 6-phosphate (relation type not given)
  BBJ41_14655 [nagE] is linked to N-Acetyl-D-glucosamine 6-phosphate (relation type not given)
  BBJ41_22415 [scrA] is linked to Sucrose 6-phosphate (relation type not given)
  BBJ41_14340 [ptsI] -> BBJ41_14650 [fruB]/BBJ41_36540 [ptsH]/BBJ41_14335 [ptsH] (phosphorylation)
  D-Mannose is linked to BBJ41_14330 [manXa] (relation type not given)
  N-Acetyl-D-glucosamine is linked to BBJ41_14655 [nagE] (relation type not given)
  Sucrose is linked to BBJ41_22415 [scrA] (relation type not given)
  Nitrogen is linked to BBJ41_14800 [ptsN]/BBJ41_30315 [ptsN] (relation type not given)

[Genes]
  BBJ41_14340: phosphoenolpyruvate--protein phosphotransferase [K08483; EC 2.7.3.9]
  BBJ41_36540: phosphate ABC transporter permease [K02784]
  BBJ41_14335: phosphocarrier protein HPr [K02784]
  BBJ41_14655: PTS N-acetyl-D-glucosamine transporter [K02804; EC 2.7.1.193]
  BBJ41_22415: hypothetical protein [K02810; EC 2.7.1.211]
  BBJ41_14330: PTS fructose transporter subunit IIA [K02793; EC 2.7.1.191]
  BBJ41_14650: phosphoenolpyruvate--protein phosphotransferase [K23993; EC 2.7.3.9, 2.7.1.202]
  BBJ41_14800: PTS sugar transporter subunit IIA [K02806; EC 2.7.1.-]
  BBJ41_30315: PTS fructose transporter subunit IIA [K02806; EC 2.7.1.-]
